Pathway: Hedgehog signaling pathway - fly - Seriola dumerili (greater amberjack)
KEGG pathway sdu04341
Organism: Seriola dumerili (greater amberjack) (Eukaryotes > Animals > Fishes > other Teleostei)
Genes are placed on KEGG's reference pathway by orthology. The organism may not use every step.
Class: Environmental Information Processing > Signal transduction

[Interactions and regulation (reference wiring, genes placed by orthology)]
  ptch1 inhibits smo.
  smurf1/smurf2/111236290 [SMURF] activates ptch1.
  stk36 inhibits sufu.
  grk4 group (grk4, grk5l, grk6, 111239654 [GRK4_5_6]) activates smo by phosphorylation.
  prkacba/prkacaa/prkacab activates smo by phosphorylation.
  csnk1a1 group (csnk1a1, csnk1g2b, csnk1g1, csnk1e, 111233895 [CSNK1G], 111238112 [CSNK1E]) activates smo by phosphorylation.

[Genes]
  gsk3ba (111218261): glycogen synthase kinase-3 beta isoform X1 [K03083; EC 2.7.11.26]
  skp1 (111234629): S-phase kinase-associated protein 1 [K03094]
  cul1 (111238316): cullin 1 [K03347]
  fbxw11 (111239443): F-box and WD-40 domain protein 1/11 [K03362]
  rbx1 (111230345): E3 ubiquitin-protein ligase RBX1 [K03868; EC 2.3.2.32]
  cul3b (111224075): cullin-3 [K03869]
  111228789: cullin-3-like isoform X1 [K03869]
  prkacba (111220870): cAMP-dependent protein kinase catalytic subunit beta isoform X1 [K04345; EC 2.7.11.11]
  prkacaa (111227008): cAMP-dependent protein kinase catalytic subunit alpha [K04345; EC 2.7.11.11]
  prkacab (111229212): cAMP-dependent protein kinase catalytic subunit alpha [K04345; EC 2.7.11.11]
  bmp4 (111225424): bone morphogenetic protein 4 [K04662]
  smurf1 (111230348): E3 ubiquitin-protein ligase SMURF1 [K04678; EC 2.3.2.26]
  111236290: E3 ubiquitin-protein ligase SMURF2-like [K04678; EC 2.3.2.26]
  smurf2 (111238083): E3 ubiquitin-protein ligase SMURF2 [K04678; EC 2.3.2.26]
  ptch1 (111236154): patched 1 [K06225]
  smo (111225072): smoothened homolog [K06226]
  stk36 (111234551): serine/threonine-protein kinase 36 [K06228; EC 2.7.11.1]
  sufu (111234554): suppressor of fused homolog isoform X1 [K06229]
  grk4 (111217880): G protein-coupled receptor kinase 4 isoform X1 [K08291; EC 2.7.11.16]
  grk5l (111228851): G protein-coupled receptor kinase 5-like [K08291; EC 2.7.11.16]
  grk6 (111233077): G protein-coupled receptor kinase 6 [K08291; EC 2.7.11.16]
  111239654: G protein-coupled receptor kinase 5-like [K08291; EC 2.7.11.16]
  csnk1a1 (111230370): casein kinase I isoform X1 [K08957; EC 2.7.11.1]
  csnk1g2b (111217745): casein kinase I isoform X1 [K08958; EC 2.7.11.1]
  csnk1g1 (111223639): casein kinase I isoform X1 [K08958; EC 2.7.11.1]
  111233895: casein kinase I-like [K08958; EC 2.7.11.1]
  csnk1e (111219836): casein kinase I-like [K08960; EC 2.7.11.1]
  111238112: casein kinase I [K08960; EC 2.7.11.1]
  111222740: homeobox protein engrailed-1-B-like isoform X1 [K09319]
  111228124: homeobox protein engrailed-1-B-like [K09319]
  111233304: homeobox protein engrailed-2b-like [K09319]
  en2a (111237912): homeobox protein engrailed-2 [K09319]
  hhat (111227452): protein-cysteine N-palmitoyltransferase HHAT [K24678; EC 2.3.1.-]
  disp1 (111238007): protein dispatched 1 [K24680]
